L-lysine biosynthesis via DAP pathway in Photorhabdus aegyptia

Class: Amino-acid biosynthesis. Proteins placed by automatic annotation (unreviewed entries).

Sub-pathway: (S)-tetrahydrodipicolinate from L-aspartate
Step 1 of 4: aspartate kinase (EC 2.7.2.4). Genes: BA1DRAFT_01866 (A0A022PJB8)
  L-aspartate + ATP = 4-phospho-L-aspartate + ADP [RHEA:23776]
Step 1 of 4: aspartate kinase (EC 2.7.2.4); homoserine dehydrogenase (EC 1.1.1.3). Genes: BA1DRAFT_02817 (A0A022PJD7), BA1DRAFT_01237 (A0A022PJD9)
  L-aspartate + ATP = 4-phospho-L-aspartate + ADP [RHEA:23776]
  L-homoserine + NAD(+) = L-aspartate 4-semialdehyde + NADH + H(+) [RHEA:15757]
  L-homoserine + NADP(+) = L-aspartate 4-semialdehyde + NADPH + H(+) [RHEA:15761]
Step 2 of 4: aspartate-semialdehyde dehydrogenase (EC 1.2.1.11). Genes: asd (BA1DRAFT_03952, A0A022PCY1)
  L-aspartate 4-semialdehyde + phosphate + NADP(+) = 4-phospho-L-aspartate + NADPH + H(+) [RHEA:24284]
Step 3 of 4: 4-hydroxy-tetrahydrodipicolinate synthase (EC 4.3.3.7). Genes: dapA (BA1DRAFT_02636, A0A022PF63)
  L-aspartate 4-semialdehyde + pyruvate = (2S,4S)-4-hydroxy-2,3,4,5-tetrahydrodipicolinate + H2O + H(+) [RHEA:34171]
Step 4 of 4: 4-hydroxy-tetrahydrodipicolinate reductase (EC 1.17.1.8). Genes: dapB (BA1DRAFT_01203, A0A022PL33)
  (S)-2,3,4,5-tetrahydrodipicolinate + NADP(+) + H2O = (2S,4S)-4-hydroxy-2,3,4,5-tetrahydrodipicolinate + NADPH + H(+) [RHEA:35331]
  (S)-2,3,4,5-tetrahydrodipicolinate + NAD(+) + H2O = (2S,4S)-4-hydroxy-2,3,4,5-tetrahydrodipicolinate + NADH + H(+) [RHEA:35323]

Sub-pathway: LL-2,6-diaminopimelate from (S)-tetrahydrodipicolinate (succinylase route)
Step 1 of 3: 2,3,4,5-tetrahydropyridine-2,6-dicarboxylate N-succinyltransferase (EC 2.3.1.117). Genes: dapD (BA1DRAFT_03484, A0A022PE57)
  (S)-2,3,4,5-tetrahydrodipicolinate + succinyl-CoA + H2O = (S)-2-succinylamino-6-oxoheptanedioate + CoA [RHEA:17325]
Step 2 of 3: succinyldiaminopimelate transaminase (EC 2.6.1.17); acetylornithine transaminase (EC 2.6.1.11). Genes: argD (BA1DRAFT_02885, A0A022PGD1), argD (BA1DRAFT_00534, A0A022PPT3)
  N-succinyl-(2S,6S)-2,6-diaminopimelate + 2-oxoglutarate = (S)-2-succinylamino-6-oxoheptanedioate + L-glutamate [RHEA:11960]
  N(2)-acetyl-L-ornithine + 2-oxoglutarate = N-acetyl-L-glutamate 5-semialdehyde + L-glutamate [RHEA:18049]
Step 3 of 3: succinyl-diaminopimelate desuccinylase (EC 3.5.1.18). Genes: dapE (BA1DRAFT_02659, A0A022PJX3)
  N-succinyl-(2S,6S)-2,6-diaminopimelate + H2O = (2S,6S)-2,6-diaminopimelate + succinate [RHEA:22608]

Sub-pathway: DL-2,6-diaminopimelate from LL-2,6-diaminopimelate
Step 1 of 1: diaminopimelate epimerase (EC 5.1.1.7). Genes: dapF (BA1DRAFT_04187, A0A022PC73)
  (2S,6S)-2,6-diaminopimelate = meso-2,6-diaminopimelate [RHEA:15393]

Sub-pathway: L-lysine from DL-2,6-diaminopimelate
Step 1 of 1: diaminopimelate decarboxylase (EC 4.1.1.20). Genes: lysA (BA1DRAFT_01134, A0A022PPG1)
  meso-2,6-diaminopimelate + H(+) = L-lysine + CO2 [RHEA:15101]
